Organism: Erigeron canadensis
Source: MapMan bin assignment (PLAZA 5.0)

Genes assigned to this bin (5):
ECA236G3896 ECA240G0377 ECA233G2904 ECA240G2247 ECA247G0071

MapMan bin: Enzyme classification > EC_6 ligases > EC_6.2 ligase forming carbon-sulfur bond
Identifier: 50.6.2
Parent bin: Enzyme classification > EC_6 ligases
